# Methane metabolism - Denitrobacterium detoxificans
KEGG pathway ddt00680
Organism: Denitrobacterium detoxificans (Prokaryotes > Bacteria > Actinomycetota > Denitrobacterium)
Projected from a reference pathway through KEGG orthologs, so not all of it need apply to this organism.
Class: Metabolism > Energy metabolism

Serine biosynthesis, glycerate-3P => serine (module M00020, complete in this genome):
Step 1: 3-Phospho-D-glycerate => 3-Phosphonooxypyruvate. 3-Phospho-D-glycerate + NAD+ <=> 3-Phosphonooxypyruvate + NADH + H+ (R01513, EC 1.1.1.95). Catalysed by D-3-phosphoglycerate dehydrogenase / 2-oxoglutarate reductase: AAY81_03875.
Step 2: 3-Phosphonooxypyruvate => O-Phospho-L-serine. O-Phospho-L-serine + 2-Oxoglutarate <=> 3-Phosphonooxypyruvate + L-Glutamate (R04173, EC 2.6.1.52). Catalysed by phosphoserine aminotransferase: AAY81_06645.
Step 3: O-Phospho-L-serine => L-Serine. O-Phospho-L-serine + H2O <=> L-Serine + Orthophosphate (R00582, EC 3.1.3.3). Catalysed by phosphoserine / homoserine phosphotransferase: AAY81_02105.

Further reactions:
  Glycine => L-Serine. 5,10-Methylenetetrahydrofolate + Glycine + H2O <=> Tetrahydrofolate + L-Serine (R00945, EC 2.1.2.1). Catalysed by glycine hydroxymethyltransferase: glyA (AAY81_08185).
  2-Phospho-D-glycerate <=> Phosphoenolpyruvate. 2-Phospho-D-glycerate <=> Phosphoenolpyruvate + H2O (R00658, EC 4.2.1.11). Catalysed by enolase 1/2/3: eno (AAY81_07710).
  Acetate <=> Acetyl phosphate. ATP + Acetate <=> ADP + Acetyl phosphate (R00315, EC 2.7.2.1). Catalysed by acetate kinase: AAY81_04740, AAY81_06430.
  Acetyl phosphate <=> Acetyl-CoA. Acetyl-CoA + Orthophosphate <=> CoA + Acetyl phosphate (R00230, EC 2.3.1.8). Catalysed by phosphate acetyltransferase: AAY81_06420.
  Acetate <=> Acetyl-CoA. ATP + Acetate + CoA <=> AMP + Diphosphate + Acetyl-CoA (R00235, EC 6.2.1.1). Catalysed by acetyl-CoA synthetase: AAY81_07340, AAY81_06125.
  (2R)-3-Sulfolactate => 3-Sulfopyruvate. (2R)-3-Sulfolactate + NAD+ <=> 3-Sulfopyruvate + NADH + H+ (R07136, EC 1.1.1.337). Catalysed by L-2-hydroxycarboxylate dehydrogenase (NAD+): AAY81_05455.
  Glycerone phosphate <=> D-Fructose 1,6-bisphosphate. D-Fructose 1,6-bisphosphate <=> Glycerone phosphate + D-Glyceraldehyde 3-phosphate (R01068, EC 4.1.2.13). Catalysed by fructose-bisphosphate aldolase / 6-deoxy-5-ketofructose 1-phosphate synthase: AAY81_07945.
  D-Fructose 1,6-bisphosphate => D-Fructose 6-phosphate. D-Fructose 1,6-bisphosphate + H2O <=> D-Fructose 6-phosphate + Orthophosphate (R00762, EC 3.1.3.11). Catalysed by fructose-1,6-bisphosphatase III: AAY81_08995.
  L-Serine => 5,10-Methylenetetrahydromethanopterin. L-Serine + 5,6,7,8-Tetrahydromethanopterin <=> 5,10-Methylenetetrahydromethanopterin + Glycine + H2O (R09099, EC 2.1.2.1). Catalysed by glycine hydroxymethyltransferase: glyA.
  2-Phospho-D-glycerate <=> 3-Phospho-D-glycerate (R01518, EC 5.4.2.12). Catalysed by 2,3-bisphosphoglycerate-independent phosphoglycerate mutase: AAY81_05525.
  Formate => CO2. Formate + NAD+ <=> H+ + CO2 + NADH (R00519, EC 1.17.1.9). Catalysed by formate dehydrogenase major subunit: AAY81_02535, AAY81_02540; formate dehydrogenase subunit gamma: AAY81_02550.
  CO2 => Formate. CO2 + Hydrogen <=> Formate (R12754, EC 1.17.98.5). Catalysed by formate dehydrogenase (hydrogenase) / hydrogen-dependent carbon dioxide reductase: AAY81_00325, AAY81_00330, AAY81_00310.
  Acetyl-CoA => Pyruvate. 2 Reduced ferredoxin + Acetyl-CoA + CO2 + 2 H+ <=> 2 Oxidized ferredoxin + Pyruvate + CoA (R01196, EC 1.2.7.1). Catalysed by pyruvate ferredoxin oxidoreductase alpha subunit: porA (AAY81_05205); pyruvate ferredoxin oxidoreductase beta subunit: AAY81_05210; pyruvate ferredoxin oxidoreductase delta subunit: AAY81_05200; pyruvate ferredoxin oxidoreductase gamma subunit: AAY81_05195.

Modules complete in this genome:
  Serine biosynthesis, glycerate-3P => serine (M00020)
